One subsystem of Path2Models BMID000000141258, a genome-scale metabolic model of Ustilago maydis (strain 521 / FGSC 9021): 16 reactions and 21 genes.
The model assigns no subsystems; reactions are grouped by the KEGG pathway of their KEGG reaction, so a group may be only a fragment of its pathway. Arrows are two-way because the pipeline did not curate directions.

reaction | equation | compartment | EC | gene rule | PMID
isocitrate hydro-lyase (cis-aconitate-forming) | H2O + cis-aconitate(3-) <-> isocitrate(3-) | intracellular | 4.2.1.3 | UM02691_1 or UM02899_1 | -
isocitrate glyoxylate-lyase (succinate-forming) | isocitrate(3-) <-> succinate(2-) + glyoxylate | intracellular | 4.1.3.1 | UM01892_1 or UM04285_1 | -
L-Serine:glyoxylate aminotransferase | L-serine + glyoxylate <-> glycine + 3-hydroxypyruvate | intracellular | 2.6.1.45 | UM02621_1 | -
Glycine:2-oxoglutarate aminotransferase | 2-oxoglutarate + glycine <-> glyoxylate + L-glutamate | intracellular | 2.6.1.4, 2.6.1.44 | UM02621_1 or UM05703_1 | -
L-Glutamate:ammonia ligase (ADP-forming) | H(+) + L-glutamine zwitterion + ADP + phosphate <-> NH4(+) + ATP + L-glutamate | intracellular | 6.3.1.2 | UM03527_1 or UM05971_1 | -
glycine synthase | glycine + (6S)-5,6,7,8-tetrahydrofolate + NAD(+) <-> NADH(2-) + CO(2) + NH4(+) + (6R)-5,10-methylenetetrahydrofolate | intracellular | 1.4.4.2, 1.8.1.4, 2.1.2.10 | UM00260_1 or UM00430_1 | -
Formate:NAD+ oxidoreductase | formate + NAD(+) <-> NADH(2-) + CO(2) | intracellular | 1.2.1.2 | UM05170_1 | -
(S)-malate:NAD+ oxidoreductase | H(+) + NADH(2-) + oxaloacetate <-> NAD(+) + (S)-malate | intracellular | 1.1.1.299, 1.1.1.37, 1.1.1.38 | UM00403_1 or UM04919_1 | -
acetyl-CoA:glyoxylate C-acetyltransferase (thioester-hydrolysing, carboxymethyl-forming) | H2O + acetyl-CoA(4-) + glyoxylate <-> H(+) + CoA + (S)-malate | intracellular | 2.3.3.9, 4.1.3.2 | UM03270_1 | -
5,10-Methylenetetrahydrofolate:glycine hydroxymethyltransferase | (6R)-5,10-methylenetetrahydrofolate + H2O + glycine <-> L-serine + (6S)-5,6,7,8-tetrahydrofolate | intracellular | 2.1.2.1 | UM00430_1 | -
10-Formyltetrahydrofolate amidohydrolase | H2O + 10-formyltetrahydrofolate(2-) <-> H(+) + formate + (6S)-5,6,7,8-tetrahydrofolate | intracellular | 3.5.1.10 | UM00231_1 | -
citrate hydro-lyase (cis-aconitate-forming) | H2O + cis-aconitate(3-) <-> citrate | intracellular | 4.2.1.3, 4.2.1.4 | UM02691_1 or UM02899_1 | -
acetyl-CoA:oxaloacetate C-acetyltransferase (thioester-hydrolysing) | H2O + acetyl-CoA(4-) + oxaloacetate <-> H(+) + CoA + citrate | intracellular | 2.3.3.1, 2.3.3.3, 4.1.3.7 | UM01627_1 or UM01005_1 | -
Acetyl-CoA:acetyl-CoA C-acetyltransferase | CoA + acetoacetyl-CoA(4-) <-> 2 acetyl-CoA(4-) | intracellular | 2.3.1.16, 2.3.1.9 | UM03571_1 | -
ATP:(R)-glycerate 3-phosphotransferase | H(+) + 3-phospho-D-glycerate + ADP <-> D-glycerate + ATP | intracellular | 2.7.1.31 | UM01824_1 | -
D-Ribulose 1,5-bisphosphate oxygenase | 2 H(+) + 3-phospho-D-glycerate + 2-phosphonatoglycolate(3-) <-> D-ribulose 1,5-bisphosphate(4-) + dioxygen | intracellular | 4.1.1.-, 4.1.1.39 | UM00133_1 or UM01927_1 | -

Subsystem: Glyoxylate and dicarboxylate metabolism